S-methylmethionine cycle

Organism: Triticum dicoccoides
Source: Plant Reactome R-TDI-1119349; GO: S-methylmethionine cycle (GO:0033528)

Inferred computationally, by protein orthology, from the curated rice pathway; names of forms and residue numbers follow that pathway's proteins.

Part of: Amino acid metabolism

Steps in order:

Step 1: S-methyl-L-methionine+L-homocysteine->L-methionine
LHCYS + SMM => L-Met
Location: cytosol
Enzyme or catalyst: homocysteine S-methyltransferase, S-adenosylmethionine-homocysteine S-methyltransferase activity (EC 2.1.1.10)
Where:
  LHCYS = L-homocysteine
  SMM = S-methyl-L-methionine zwitterion
  L-Met = L-methionine zwitterion
  homocysteine S-methyltransferase = any of Homologues of homocysteine S-methyltransferase protein (LOC_OS03G12110.1), Homologues of homocysteine S-methyltransferase protein (LOC_OS12G41390.1)
  Homologues of homocysteine S-methyltransferase protein (LOC_OS03G12110.1) = any of LOC119284963, LOC119291173
  Homologues of homocysteine S-methyltransferase protein (LOC_OS12G41390.1) = any of LOC119299229, TRIDC5BG010410
Follows, from another pathway: cystathionine beta-lyase (in Methionine biosynthesis II)
Next: step 2

Step 2: Methionine S-methyltransferase
L-Met + AdoMet => AdoHcy + SMM
Location: cytosol
Enzyme or catalyst: Homologues of methionine S-methyltransferase (LOC_OS05G01470.1), methionine S-methyltransferase activity (EC 2.1.1.12)
Where:
  AdoMet = S-adenosyl-L-methionine zwitterion
  AdoHcy = S-adenosyl-L-homocysteine zwitterion
  Homologues of methionine S-methyltransferase (LOC_OS05G01470.1) = any of TRIDC4AG037510, LOC119327467, TRIDC4AG037420, TRIDC5BG067140, LOC119315685, TRIDC1AG001430
Next: step 1

Members (10): LOC119284963, LOC119291173, LOC119299229, LOC119315685, LOC119327467, TRIDC1AG001430, TRIDC4AG037420, TRIDC4AG037510, TRIDC5BG010410, TRIDC5BG067140